L-tyrosine biosynthesis in Kribbella caucasensis

Class: Amino-acid biosynthesis. Proteins placed by automatic annotation (unreviewed entries).

Sub-pathway: (4-hydroxyphenyl)pyruvate from prephenate (NAD(+) route)
Step 1 of 1: prephenate dehydrogenase (EC 1.3.1.12). Genes: EV643_108215 (A0A4R6KF86)
  prephenate + NAD(+) = 3-(4-hydroxyphenyl)pyruvate + CO2 + NADH [RHEA:13869]
